Clusters of the STRING functional association network
Organism: Staphylococcus succinus

Mixed, incl. Formate/nitrite transporter, and Amino acid permease: BU064_00590, BU064_05300, BU064_05295, BU064_05290, BU064_05285
Mostly uncharacterized, incl. DNA modification, and Helix-turn-helix XRE-family like proteins: GCA_001902315_00539, GCA_001902315_00540, GCA_001902315_00541, GCA_001902315_00542, BU064_00320, GCA_001902315_00544, GCA_001902315_00545, GCA_001902315_00546, GCA_001902315_00547, GCA_001902315_00548, GCA_001902315_00549, GCA_001902315_00550, BU064_00280, GCA_001902315_00552, GCA_001902315_00553, BU064_00255, BU064_00250, GCA_001902315_00557, BU064_00240, BU064_00235, BU064_00230, GCA_001902315_00562, GCA_001902315_00563, GCA_001902315_00564, BU064_00205, GCA_001902315_00566, GCA_001902315_00567, BU064_13445, rlmH, GCA_001902315_01966, GCA_001902315_01967, GCA_001902315_01968, BU064_07830, BU064_08405, GCA_001902315_01971, GCA_001902315_01972, BU064_01775, BU064_01780, GCA_001902315_01975, GCA_001902315_01976, GCA_001902315_01977, GCA_001902315_01978, GCA_001902315_01979, GCA_001902315_01980, GCA_001902315_01981, GCA_001902315_01982, GCA_001902315_01983, BU064_08540
Mixed, incl. Helix-turn-helix XRE-family like proteins, and Primosome complex: GCA_001902315_00541, GCA_001902315_00542, BU064_00320, GCA_001902315_00544, GCA_001902315_00545, GCA_001902315_00546, GCA_001902315_00548, GCA_001902315_00549, GCA_001902315_00550, BU064_00280, GCA_001902315_00552, GCA_001902315_00553, BU064_00255, BU064_00250, GCA_001902315_00557, BU064_00240, BU064_00235, BU064_00230, GCA_001902315_00562, GCA_001902315_00563, GCA_001902315_00564, BU064_00205, GCA_001902315_00566, GCA_001902315_00567
Mostly uncharacterized, incl. Primosome complex, and Homeodomain-like domain: GCA_001902315_00548, GCA_001902315_00549, GCA_001902315_00550, BU064_00280, GCA_001902315_00552, GCA_001902315_00553, BU064_00255, BU064_00250, GCA_001902315_00557, BU064_00240, BU064_00235, BU064_00230, GCA_001902315_00562, GCA_001902315_00563, GCA_001902315_00564, BU064_00205, GCA_001902315_00566, GCA_001902315_00567
Mixed, incl. Primosome complex, and Homeodomain-like domain: GCA_001902315_00548, GCA_001902315_00549, GCA_001902315_00550, BU064_00280, GCA_001902315_00552, GCA_001902315_00553, BU064_00255, BU064_00250, GCA_001902315_00557, BU064_00240, BU064_00235, BU064_00230
Mixed, incl. IstB-like ATP binding protein, and Primosome complex: BU064_00255, GCA_001902315_00557, BU064_00240, BU064_00235, BU064_00230
Uncharacterized: GCA_001902315_00562, GCA_001902315_00563, GCA_001902315_00564, BU064_00205, GCA_001902315_00566, GCA_001902315_00567
Mixed, incl. Helix-turn-helix XRE-family like proteins, and Proteolysis: GCA_001902315_00541, GCA_001902315_00542, BU064_00320, GCA_001902315_00544, GCA_001902315_00545, GCA_001902315_00546
Mixed, incl. DNA modification, and Resolvase, N terminal domain: GCA_001902315_00539, GCA_001902315_00540, rlmH, GCA_001902315_01966, GCA_001902315_01967, GCA_001902315_01968, BU064_01775, BU064_01780, GCA_001902315_01975, GCA_001902315_01976, GCA_001902315_01977, GCA_001902315_01978, GCA_001902315_01979, GCA_001902315_01980, GCA_001902315_01981, GCA_001902315_01982, GCA_001902315_01983
Mixed, incl. Resolvase, N terminal domain, and DNA restriction-modification system: BU064_01775, BU064_01780, GCA_001902315_01975, GCA_001902315_01976, GCA_001902315_01977, GCA_001902315_01978, GCA_001902315_01979, GCA_001902315_01980, GCA_001902315_01981, GCA_001902315_01982, GCA_001902315_01983
Resolvase, N terminal domain, and DNA primase activity: BU064_01775, BU064_01780, GCA_001902315_01975, GCA_001902315_01976, GCA_001902315_01977
Mixed, incl. Endoribonuclease activity, producing 5-phosphomonoesters, and Cobalt ion binding: rnhB, BU064_11335, BU064_05745, BU064_05785, BU064_01110, BU064_01105, BU064_01100, mrnC, cysS, BU064_01075, radA, mcsB, BU064_01055, BU064_01050, BU064_01045
Mixed, incl. Eco57I restriction-modification methylase, and DNA restriction-modification system: GCA_001902315_00539, GCA_001902315_00540, rlmH, GCA_001902315_01966, GCA_001902315_01967, GCA_001902315_01968
Mixed, incl. Cobalt ion binding, and Na+ dependent nucleoside transporter C-terminus: BU064_01075, radA, mcsB, BU064_01055, BU064_01050, BU064_01045
Mostly uncharacterized, incl. Protein of unknown function (DUF3100), and Transposase activity: GCA_001902315_00568, GCA_001902315_00570, GCA_001902315_00571, GCA_001902315_00572, GCA_001902315_00573, GCA_001902315_00574, GCA_001902315_00575, GCA_001902315_00576, GCA_001902315_00577, GCA_001902315_00578, GCA_001902315_00579, GCA_001902315_00580, GCA_001902315_00581, GCA_001902315_00582, GCA_001902315_00583, GCA_001902315_00584, GCA_001902315_00585, GCA_001902315_00586, GCA_001902315_00587, GCA_001902315_00588, GCA_001902315_00589, GCA_001902315_02127, GCA_001902315_02128, GCA_001902315_02129, BU064_04740, BU064_04735, BU064_01980, BU064_01975, BU064_01970, BU064_01965, BU064_01960
Mostly uncharacterized, incl. Protein of unknown function (DUF3100), and Transposase activity: GCA_001902315_00568, GCA_001902315_00570, GCA_001902315_00571, GCA_001902315_00572, GCA_001902315_00573, GCA_001902315_00574, GCA_001902315_00575, GCA_001902315_00576, GCA_001902315_00577, GCA_001902315_00578, GCA_001902315_00579, GCA_001902315_00580, GCA_001902315_00581, GCA_001902315_00582, GCA_001902315_00583, GCA_001902315_00584, GCA_001902315_00585, GCA_001902315_00586, GCA_001902315_00587, GCA_001902315_00588, GCA_001902315_00589, GCA_001902315_02127, GCA_001902315_02128, GCA_001902315_02129, BU064_04740, BU064_04735
Mostly uncharacterized, incl. Transposase activity, and Proteolysis: GCA_001902315_00568, GCA_001902315_00570, GCA_001902315_00571, GCA_001902315_00572, GCA_001902315_00573, GCA_001902315_00574, GCA_001902315_00575, GCA_001902315_00576, GCA_001902315_00577, GCA_001902315_00578, GCA_001902315_00579, GCA_001902315_00580, GCA_001902315_00581, GCA_001902315_00582, GCA_001902315_00583, GCA_001902315_00584, GCA_001902315_00585, GCA_001902315_00586, GCA_001902315_00587, GCA_001902315_00588, GCA_001902315_00589
Mostly uncharacterized, incl. Transposase activity, and Proteolysis: GCA_001902315_00575, GCA_001902315_00576, GCA_001902315_00577, GCA_001902315_00578, GCA_001902315_00579, GCA_001902315_00580, GCA_001902315_00581, GCA_001902315_00582, GCA_001902315_00583, GCA_001902315_00584, GCA_001902315_00585, GCA_001902315_00586, GCA_001902315_00587, GCA_001902315_00588
Mixed, incl. Proteolysis, and Carbohydrate metabolic process: GCA_001902315_00581, GCA_001902315_00582, GCA_001902315_00583, GCA_001902315_00584, GCA_001902315_00585, GCA_001902315_00586, GCA_001902315_00587, GCA_001902315_00588
Mixed, incl. Transposase activity, and Carbohydrate metabolic process: GCA_001902315_00576, GCA_001902315_00577, GCA_001902315_00578, GCA_001902315_00579, GCA_001902315_00580
Uncharacterized: GCA_001902315_00570, GCA_001902315_00571, GCA_001902315_00572, GCA_001902315_00573, GCA_001902315_00574
Protein of unknown function (DUF3100), and Uncharacterised MFS-type transporter YbfB: GCA_001902315_02127, GCA_001902315_02128, GCA_001902315_02129, BU064_04740, BU064_04735
Mixed, incl. O-acyltransferase activity, and Phosphotransferase system, EIIC: BU064_01980, BU064_01975, BU064_01970, BU064_01965, BU064_01960
Mixed, incl. Sporulation: GCA_001902315_00782, GCA_001902315_00783, GCA_001902315_00784, GCA_001902315_00785, BU064_14385
Mixed, incl. Ribonuclease III family, and RNA 2-O ribose methyltransferase substrate binding: BU064_01110, BU064_01105, BU064_01100, mrnC, cysS
Mixed, incl. Folic acid biosynthetic process, and PP-loop family: GCA_001902315_01616, GCA_001902315_01617, folK, folB, folP, BU064_08870, ftsH, hpt, tilS, BU064_08890, BU064_08900, BU064_08905, BU064_08910, mfd, pth
Mixed, incl. PP-loop family, and Protein catabolic process: BU064_08870, ftsH, hpt, tilS, BU064_08890, BU064_08900, BU064_08905, BU064_08910, mfd, pth
Mixed, incl. Response to heat, and Tetrapyrrole (Corrin/Porphyrin) Methylases: BU064_08900, BU064_08905, BU064_08910, mfd, pth
Folic acid biosynthetic process, and tRNA dihydrouridine synthesis: GCA_001902315_01616, GCA_001902315_01617, folK, folB, folP
DNA metabolic process, and Nucleoside biosynthetic process: BU064_11115, BU064_02815, dinB, BU064_10035, BU064_01510, polA, BU064_01450, coaE, nrdR, BU064_01430, BU064_01425, BU064_11105, mreD, BU064_11090, obg, ruvA, ruvB, queA, tgt, recJ, apt, dtd, BU064_06490, BU064_09300, dnaG, BU064_03350, GCA_001902315_00554, GCA_001902315_00559, BU064_04450, dinG, BU064_11415, BU064_12495, BU064_12900, sbcD, BU064_12910, lexA, mutL, mutS, recA, polC, topA, priA, uvrC, BU064_05000, uvrA, uvrB, recQ, BU064_09875, recR, BU064_12520, dnaX, BU064_12530, BU064_02420, dnaA, BU064_01605, BU064_01675, topB
DNA replication, and DNA repair complex: BU064_11115, BU064_02815, dinB, BU064_10035, BU064_01510, polA, BU064_01450, coaE, nrdR, BU064_01430, BU064_01425, BU064_09300, dnaG, GCA_001902315_00554, GCA_001902315_00559, BU064_04450, dinG, BU064_11415, BU064_12495, BU064_12900, sbcD, BU064_12910, lexA, mutL, mutS, recA, polC, topA, priA, uvrC, BU064_05000, uvrA, uvrB, recQ, BU064_09875, dnaX, BU064_02420, dnaA, BU064_01605, BU064_01675, topB
DNA replication, and Excinuclease repair complex: BU064_11115, BU064_02815, dinB, BU064_10035, BU064_01510, BU064_09300, dnaG, GCA_001902315_00554, BU064_04450, dinG, BU064_11415, BU064_12495, BU064_12900, sbcD, BU064_12910, lexA, mutL, mutS, recA, polC, topA, priA, uvrC, BU064_05000, uvrA, uvrB, recQ, BU064_09875, dnaX, BU064_02420, dnaA, BU064_01605, BU064_01675, topB
DNA replication, and Single-stranded DNA binding: BU064_11115, dinB, BU064_10035, BU064_01510, BU064_09300, dnaG, GCA_001902315_00554, BU064_04450, BU064_12495, lexA, recA, polC, topA, priA, recQ, BU064_09875, dnaX, BU064_02420, dnaA, BU064_01605, BU064_01675, topB
DNA polymerase activity, and SOS response: dinB, BU064_10035, BU064_01510, BU064_09300, BU064_12495, lexA, recA, polC, BU064_09875, dnaX, BU064_01605
DNA polymerase complex: BU064_01510, BU064_09300, BU064_09875, dnaX, BU064_01605
Mixed, incl. Primosome, and Single-strand binding protein family: BU064_11115, dnaG, GCA_001902315_00554, BU064_04450, topA, priA, recQ, BU064_02420, dnaA, BU064_01675, topB
Single-strand binding protein family, and Bacterial DNA topoisomerase I DNA-binding domain: BU064_11115, GCA_001902315_00554, topA, recQ, BU064_02420, topB
Primosome, and Chromosome condensation: dnaG, BU064_04450, priA, dnaA, BU064_01675
DNA repair complex, and DNA damage sensor activity: BU064_02815, dinG, BU064_11415, BU064_12900, sbcD, BU064_12910, mutL, mutS, uvrC, BU064_05000, uvrA, uvrB
Mismatch repair, and Helix-hairpin-helix class 2 (Pol1 family) motifs: BU064_02815, dinG, BU064_11415, mutL, mutS
